A KEGG organism pathway
Organism: Pseudomonas versuta (Prokaryotes > Bacteria > other Gammaproteobacteria > Pseudomonas)
Derived from the reference map by orthology, which does not show that the pathway is active here.

## Reaction sequence 1
(1) Pantothenate => D-4'-Phosphopantothenate. ATP + Pantothenate <=> ADP + D-4'-Phosphopantothenate (R03018, EC 2.7.1.33). Catalysed by type III pantothenate kinase: AOC04_22565.
(2) D-4'-Phosphopantothenate => (R)-4'-Phosphopantothenoyl-L-cysteine. CTP + D-4'-Phosphopantothenate + L-Cysteine <=> CMP + Diphosphate + (R)-4'-Phosphopantothenoyl-L-cysteine (R04231, EC 6.3.2.5). Catalysed by phosphopantothenoylcysteine decarboxylase / phosphopantothenate---cysteine ligase: AOC04_20655.
(3) (R)-4'-Phosphopantothenoyl-L-cysteine => Pantetheine 4'-phosphate. (R)-4'-Phosphopantothenoyl-L-cysteine <=> Pantetheine 4'-phosphate + CO2 (R03269, EC 4.1.1.36). Catalysed by phosphopantothenoylcysteine decarboxylase / phosphopantothenate---cysteine ligase: AOC04_20655.
(4) Pantetheine 4'-phosphate <=> Dephospho-CoA. ATP + Pantetheine 4'-phosphate <=> Diphosphate + Dephospho-CoA (R03035, EC 2.7.7.3). Catalysed by pantetheine-phosphate adenylyltransferase: AOC04_21470.
(5) Dephospho-CoA => CoA. ATP + Dephospho-CoA <=> ADP + CoA (R00130, EC 2.7.1.24). Catalysed by dephospho-CoA kinase: AOC04_00565.

## Reaction sequence 2
(1) Uracil <=> 5,6-Dihydrouracil. 5,6-Dihydrouracil + NAD+ <=> Uracil + NADH + H+ (R00977, EC 1.3.1.1). Catalysed by dihydropyrimidine dehydrogenase (NAD+) subunit PreT: AOC04_10820; dihydropyrimidine dehydrogenase (NAD+) subunit PreA: AOC04_10825.
(2) 5,6-Dihydrouracil => 3-Ureidopropionate. 5,6-Dihydrouracil + H2O <=> 3-Ureidopropionate (R02269, EC 3.5.2.2). Catalysed by dihydropyrimidinase: AOC04_10815.
(3) 3-Ureidopropionate => beta-Alanine. 3-Ureidopropionate + H2O <=> beta-Alanine + CO2 + Ammonia (R00905, EC 3.5.1.6). Catalysed by beta-ureidopropionase / N-carbamoyl-L-amino-acid hydrolase: AOC04_10805, AOC04_11180.
(4) New starting compound: Thymine => (R)-5,6-Dihydrothymine. (R)-5,6-Dihydrothymine + NAD+ <=> Thymine + NADH + H+ (R11026, EC 1.3.1.1). Catalysed by dihydropyrimidine dehydrogenase (NAD+) subunit PreT: AOC04_10820; dihydropyrimidine dehydrogenase (NAD+) subunit PreA: AOC04_10825.
(5) (R)-5,6-Dihydrothymine => (R)-3-Ureidoisobutyrate. (R)-5,6-Dihydrothymine + H2O <=> (R)-3-Ureidoisobutyrate (R03055, EC 3.5.2.2). Catalysed by dihydropyrimidinase: AOC04_10815.
(6) (R)-3-Ureidoisobutyrate => (R)-3-Amino-2-methylpropanoate. (R)-3-Ureidoisobutyrate + H2O <=> (R)-3-Amino-2-methylpropanoate + CO2 + Ammonia (R04666, EC 3.5.1.6). Catalysed by beta-ureidopropionase / N-carbamoyl-L-amino-acid hydrolase: AOC04_10805, AOC04_11180.

## Reaction sequence 3
(1) L-Valine <=> 3-Methyl-2-oxobutanoic acid. L-Valine + 2-Oxoglutarate <=> 3-Methyl-2-oxobutanoic acid + L-Glutamate (R01214, EC 2.6.1.42). Catalysed by branched-chain amino acid aminotransferase: AOC04_18365.
(2) 3-Methyl-2-oxobutanoic acid => 2-Dehydropantoate. 5,10-Methylenetetrahydrofolate + 3-Methyl-2-oxobutanoic acid + H2O <=> Tetrahydrofolate + 2-Dehydropantoate (R01226, EC 2.1.2.11). Catalysed by 3-methyl-2-oxobutanoate hydroxymethyltransferase: panB (AOC04_16710).
(3) 2-Dehydropantoate <=> (R)-Pantoate. (R)-Pantoate + NADP+ <=> 2-Dehydropantoate + NADPH + H+ (R02472, EC 1.1.1.169). Catalysed by 2-dehydropantoate 2-reductase: AOC04_13975.
(4) New starting compound: L-Aspartate => beta-Alanine. L-Aspartate <=> beta-Alanine + CO2 (R00489, EC 4.1.1.11). Catalysed by tyrosine decarboxylase / aspartate 1-decarboxylase: AOC04_17040.
(5) (R)-Pantoate + beta-Alanine => Pantothenate. ATP + (R)-Pantoate + beta-Alanine <=> AMP + Diphosphate + Pantothenate (R02473, EC 6.3.2.1). Catalysed by pantoate--beta-alanine ligase: AOC04_16715.

## Further reactions
* 3-Aminopropanal => beta-Alanine. 3-Aminopropanal + NAD+ + H2O <=> beta-Alanine + NADH + H+ (R00904, EC 1.2.1.3). Catalysed by aldehyde dehydrogenase (NAD+): AOC04_08350.
* Pantetheine 4'-phosphate <=> Dephospho-CoA. Dephospho-CoA + H2O <=> Pantetheine 4'-phosphate + AMP (R03036, EC 3.6.1.9). Catalysed by nucleoside triphosphate diphosphatase: AOC04_02595.
* CoA + Apo-[acyl-carrier protein] => Acyl-carrier protein + Adenosine 3',5'-bisphosphate. CoA + Apo-[acyl-carrier protein] <=> Adenosine 3',5'-bisphosphate + Acyl-carrier protein (R01625, EC 2.7.8.7). Catalysed by enterobactin synthetase component D / holo-[acyl-carrier protein] synthase: AOC04_02490.
* Acyl-carrier protein => Pantetheine 4'-phosphate + Apo-[acyl-carrier protein]. Acyl-carrier protein + H2O <=> Pantetheine 4'-phosphate + Apo-[acyl-carrier protein] (R01623, EC 3.1.4.14). Catalysed by acyl carrier protein phosphodiesterase: AOC04_14980.
* Pyruvate => (S)-2-Acetolactate. (S)-2-Acetolactate + CO2 <=> 2 Pyruvate (R00226, EC 2.2.1.6). Catalysed by acetolactate synthase I/II/III large subunit: AOC04_02440, AOC04_16610; acetolactate synthase I/III small subunit: ilvH (AOC04_16605).
* (S)-2-Acetolactate => (R)-2,3-Dihydroxy-3-methylbutanoate. (R)-2,3-Dihydroxy-3-methylbutanoate + NADP+ <=> (S)-2-Acetolactate + NADPH + H+ (R04439, EC 1.1.1.86). Catalysed by ketol-acid reductoisomerase: AOC04_16600.
* (R)-2,3-Dihydroxy-3-methylbutanoate => 3-Methyl-2-oxobutanoic acid. (R)-2,3-Dihydroxy-3-methylbutanoate <=> 3-Methyl-2-oxobutanoic acid + H2O (R04441, EC 4.2.1.9). Catalysed by dihydroxy-acid dehydratase: AOC04_21440.
* Pantetheine => Pantetheine 4'-phosphate. ATP + Pantetheine <=> ADP + Pantetheine 4'-phosphate (R02971, EC 2.7.1.33). Catalysed by type III pantothenate kinase: AOC04_22565.
* N-((R)-Pantothenoyl)-L-cysteine => (R)-4'-Phosphopantothenoyl-L-cysteine. ATP + N-((R)-Pantothenoyl)-L-cysteine <=> ADP + (R)-4'-Phosphopantothenoyl-L-cysteine (R04391, EC 2.7.1.33). Catalysed by type III pantothenate kinase: AOC04_22565.

Name of this pathway: Pantothenate and CoA biosynthesis - Pseudomonas versuta
KEGG pathway ppsy00770
Class: Metabolism > Metabolism of cofactors and vitamins

## Modules complete in this genome
* Valine/isoleucine biosynthesis, pyruvate => valine / 2-oxobutanoate => isoleucine (M00019)
* Pyrimidine degradation, uracil => beta-alanine, thymine => 3-aminoisobutanoate (M00046)
* Coenzyme A biosynthesis, pantothenate => CoA (M00120)
